L-arabinose degradation via L-ribulose in Phocaeicola salanitronis DSM 18170

Class: Carbohydrate degradation. Proteins placed by automatic annotation (unreviewed entries).

Sub-pathway: D-xylulose 5-phosphate from L-arabinose (bacterial route)
Step 1 of 3: L-arabinose isomerase (EC 5.3.1.4). Genes: araA (Bacsa_0718, F0R1I9)
  beta-L-arabinopyranose = L-ribulose [RHEA:14821]
